Vitamin B12 metabolism in Clostridium beijerinckii G117
Subsystem of AGORA2 Clostridium beijerinckii G117, a genome-scale metabolic model of Clostridium beijerinckii G117, version 2.01. It holds 31 reactions and 28 genes.

1. Cobinamide adenyltransferase (CBIAT), EC 2.5.1.17
   ATP + Cobinamide + H+ <-> Adenosyl cobinamide + triphosphate(5-)  (cytosol)
   Genes: A599_RS0116950

2. adenosylcobinamide amidohydrolase (ADCOBASr), EC 3.5.1.90
   adenosyl-cobyric acid + 1-Aminopropan-2-ol <-> Adenosyl cobinamide + H2O  (cytosol)
   Genes: WP_017211794.1

3. Adenosyl cobinamide kinase (ADOCBIK), EC 2.7.1.156
   Adenosyl cobinamide + ATP -> Adenosyl cobinamide phosphate + ADP + H+  (cytosol)
   Genes: A599_RS0116945 or A599_RS0108305

4. Adenosyl cobinamide phosphate guanyltransferase (ACBIPGT), EC 2.7.1.156
   Adenosyl cobinamide phosphate + GTP + H+ -> Adenosine-GDP-cobinamide + Diphosphate  (cytosol)
   Genes: 1200349.3.1928_35.peg

5. Adenosylcobalamin 5-phosphate synthase (ADOCBLS), EC 3.1.3.73
   Adenosine-GDP-cobinamide + N1-(alpha-D-ribosyl)-5,6-dimethylbenzimidazole -> Adenosylcobalamin + GMP + H+  (cytosol)
   Genes: 1200349.3.1927_37.peg

6. Adenosyl cobinamide kinase (GTP) (ADOCBIK2), EC 2.7.1.156
   Adenosyl cobinamide + GTP -> Adenosyl cobinamide phosphate + GDP + H+  (cytosol)
   Genes: A599_RS0116945 or A599_RS0108305

7. NADH cobIIalamin oxidoreductase (CBL2D), EC 1.16.1.4
   2 Cob(I)alamin + H+ + NAD+ <-> 2 Cob(II)alamin + NADH  (cytosol)
   Genes: A599_RS0101715

8. precorrin-3B C17-methyltransferase (CPC3MT), EC 2.1.1.131
   S-Adenosyl-L-methionine + cobalt-precorrin 3 -> S-Adenosyl-L-homocysteine + cobalt-precorrin 4  (cytosol)
   Genes: 1200349.3.2950_9.peg or 1200349.3.4913_9.peg

9. S adenosyl L methionine precorrin 1 C methyltransferase (P1CM)
   S-Adenosyl-L-methionine + Precorrin 1 <-> S-Adenosyl-L-homocysteine + dihydrosirohydrochlorin  (cytosol)
   Genes: A599_RS0116835

10. S adenosyl L methionine uroporphyrinogen III C methyltransferase (UPP3MT3)
   S-Adenosyl-L-methionine + Uroporphyrinogen III <-> S-Adenosyl-L-homocysteine + H+ + Precorrin 1  (cytosol)
   Genes: A599_RS0116835

11. precorrin-2 C20-methyltransferase (PC20M), EC 2.1.1.130
   S-Adenosyl-L-methionine + dihydrosirohydrochlorin -> S-Adenosyl-L-homocysteine + H+ + Precorrin 3 A  (cytosol)
   Genes: 1200349.3.2952.peg

12. sirohydrochlorin dehydrogenase (NAD) (SHCHD2), EC 1.3.1.76, 2.1.1.107
   dihydrosirohydrochlorin + NAD+ -> H+ + NADH + sirohydrochlorin  (cytosol)
   Genes: 1200349.3.1906_2.peg or 1200349.3.1908_1.peg

13. sirohydrochlorin cobaltochelatase, irreversible (SHCHCC2), EC 4.99.1.3
   Co2+ + sirohydrochlorin -> cobalt-precorrin 2 + H+  (cytosol)
   Genes: 1200349.3.2959_3.peg

14. sirohydrochlorin ferrochelatase (SHCHF), EC 2.1.1.107, 1.3.1.76, 4.99.1.4
   Fe2+ + sirohydrochlorin -> 3 H+ + Siroheme  (cytosol)
   Genes: A599_RS0103530

15. Precorrin-5 C1-methyltransferase, step 2 (CPC5MT2)
   S-Adenosyl-L-methionine + Cobalt-precorrin-5b -> S-Adenosyl-L-homocysteine + cobalt-precorrin 6  (cytosol)
   Genes: 1200349.3.2955_13.peg

16. precorrin-6A reductase (CPC6R), EC 1.3.1.54
   cobalt-precorrin 6 + H+ + NADPH -> cobalt-dihydro-precorrin 6 + NADP+  (cytosol)
   Genes: 1200349.3.4914_15.peg

17. precorrin-6Y C5,15-methyltransferase (decarboxylating) (CPC6MT), EC 2.1.1.132
   2 S-Adenosyl-L-methionine + cobalt-dihydro-precorrin 6 -> 2 S-Adenosyl-L-homocysteine + CO2 + cobalt-precorrin 8 + H+  (cytosol)
   Genes: 1200349.3.2954_21.peg

18. precorrin-8X methylmutase (CPC8MM), EC 5.4.1.2
   cobalt-precorrin 8 <-> Cobyrinate  (cytosol)
   Genes: 1200349.3.2956_24.peg

19. Cob(II)yrinate a,c-diamide synthase (glutamine-hydrolysing) (CYRDAS), EC 6.3.1.-
   2 ATP + Cobyrinate + 2 L-glutamine + H2O -> 2 ADP + Cob(II)yrinate a,c diamide + 2 L-glutamate + H+ + Diphosphate  (cytosol)
   Genes: 1200349.3.2958_27.peg

20. Oxygen Independent coproporphyrinogen-III oxidase (CPPPGO2), EC 1.3.99.22
   2 S-Adenosyl-L-methionine + Coproporphyrinogen III -> 2 CO2 + 2 5-Deoxyadenosine + 2 L-methionine + Protoporphyrinogen IX  (cytosol)

21. cob(I)yrinic acid a,c-diamide adenosyltransferase (CYRDAAT), EC 2.5.1.17
   ATP + Cob(I)yrinate a,c diamide + H+ -> Adenosyl cobyrinate diamide + triphosphate(5-)  (cytosol)
   Genes: 1200349.3.1929_29.peg

22. adenosylcobyric acid synthase (glutamine-hydrolysing) (ADCYRS), EC 6.3.5.10
   Adenosyl cobyrinate diamide + 4 ATP + 4 L-glutamine + 4 H2O -> adenosyl-cobyric acid + 4 ADP + 4 L-glutamate + 4 H+ + 4 phosphate  (cytosol)
   Genes: 1200349.3.1920.peg

23. adenosylcobinamide-phosphate synthase (ADCPS2), EC 6.3.1.10
   adenosyl-cobyric acid + D-1-Aminopropan-2-ol O-phosphate + ATP -> Adenosyl cobinamide phosphate + ADP + H+ + phosphate  (cytosol)
   Genes: 1200349.3.1924_33.peg

24. precorrin-3B C17-methyltransferase (PC17M), EC 2.1.1.131
   S-Adenosyl-L-methionine + Precorrin 3B -> S-Adenosyl-L-homocysteine + 3 H+ + Precorrin 4  (cytosol)
   Genes: 1200349.3.2950_9.peg or 1200349.3.4913_9.peg

25. precorrin-4 C11-methyltransferase (PC11M), EC 2.1.1.133
   S-Adenosyl-L-methionine + Precorrin 4 -> S-Adenosyl-L-homocysteine + H+ + Precorrin 5  (cytosol)
   Genes: 1200349.3.2951.peg

26. precorrin-6A reductase (PC6AR), EC 1.3.1.54
   H+ + NADPH + Precorrin 6A -> NADP+ + Precorrin 6B  (cytosol)
   Genes: 1200349.3.4914_15.peg

27. precorrin-6Y C5,15-methyltransferase (decarboxylating) (PC6YM), EC 2.1.1.132
   2 S-Adenosyl-L-methionine + Precorrin 6B -> 2 S-Adenosyl-L-homocysteine + CO2 + 2 H+ + Precorrin 8  (cytosol)
   Genes: 1200349.3.2953_17.peg

28. precorrin-8X methylmutase (PC8XM), EC 5.4.1.2
   H+ + Precorrin 8 -> Hydrogenobyrinate  (cytosol)
   Genes: 1200349.3.2956_24.peg

29. Hydrogenobyrinate  <=> Hydrogenobyrinate a,c diamide (R05224), EC 6.3.5.9, 6.3.5.11
   2 ATP + 2 L-glutamine + H2O + Hydrogenobyrinate -> 2 ADP + 2 L-glutamate + H+ + Hydrogenobyrinate a,c diamide + Diphosphate  (cytosol)
   Genes: 1200349.3.2958_27.peg

30. alpha-ribazole 5-phosphate phosphatase (RZ5PP), EC 3.1.3.-
   N1-(5-Phospho-alpha-D-ribosyl)-5,6-dimethylbenzimidazole + H2O -> phosphate + N1-(alpha-D-ribosyl)-5,6-dimethylbenzimidazole  (cytosol)
   Genes: A599_RS0116930 or WP_017211569.1

31. threonine-phosphate decarboxylase (THRPD), EC 4.1.1.81
   H+ + L-Threonine O-3-phosphate -> D-1-Aminopropan-2-ol O-phosphate + CO2  (cytosol)
   Genes: 1200349.3.1923.peg

Genes: 1200349.3.1928_35.peg, WP_017211794.1, 1200349.3.1924_33.peg, 1200349.3.1920.peg, A599_RS0116945, A599_RS0108305, 1200349.3.1927_37.peg, A599_RS0116950, A599_RS0101715, 1200349.3.2950_9.peg, 1200349.3.4913_9.peg, 1200349.3.2955_13.peg, 1200349.3.2954_21.peg, 1200349.3.4914_15.peg, 1200349.3.2956_24.peg, 1200349.3.1929_29.peg, 1200349.3.2958_27.peg, A599_RS0116835, 1200349.3.2951.peg, 1200349.3.2952.peg, 1200349.3.2953_17.peg, A599_RS0116930, WP_017211569.1, 1200349.3.2959_3.peg, 1200349.3.1906_2.peg, 1200349.3.1908_1.peg, A599_RS0103530, 1200349.3.1923.peg